Trehalose  metabolism in Carica papaya

Organism: Carica papaya. PlantSEED functional roles with their genes and reactions; genes were assigned by protein similarity to curated Arabidopsis enzymes.

Hexokinase (EC 2.7.1.1)
  genes: evm.model.supercontig_84.20, evm.model.supercontig_25.19, evm.model.supercontig_78.23
  ATP + beta-D-Glucose <=> ADP + H+ + beta-D-Glucose 6-phosphate
  ATP + MANNOSE <=> ADP + H+ + D-mannose-6-phosphate
  ATP + alpha-D-Galactose <=> ADP + H+ + D-Galactose 1-phosphate
  ATP + alpha-D-Glucose <=> ADP + H+ + alpha-D-Glucose 6-phosphate
  ATP + beta-D-Fructose <=> ADP + H+ + beta-D-Fructose 6-phosphate
Alpha,alpha-trehalose-phosphate synthase [UDP-forming] (EC 2.4.1.15)
  genes: evm.model.supercontig_75.9, evm.model.supercontig_90.21, evm.model.supercontig_7.119, evm.model.supercontig_2.171, evm.model.supercontig_124.34, evm.model.supercontig_2573.1, evm.TU.contig_33489.2, evm.model.supercontig_77.64, evm.model.supercontig_17.166, evm.model.supercontig_17.165
  UDP-glucose + alpha-D-Glucose 6-phosphate <=> UDP + H+ + Trehalose 6-phosphate
Trehalose-6-phosphate phosphatase (EC 3.1.3.12)
  genes: evm.model.supercontig_75.9, evm.model.supercontig_90.21, evm.model.supercontig_7.119, evm.model.supercontig_2.171, evm.model.supercontig_124.34, evm.model.supercontig_2573.1, evm.model.supercontig_3.314, evm.model.supercontig_29.128, evm.model.supercontig_273.1, evm.model.supercontig_405.5, evm.model.supercontig_36.114
  H2O + Trehalose 6-phosphate <=> Phosphate + TRHL
Trehalase (EC 3.2.1.28)
  genes: evm.model.supercontig_15.13
  H2O + TRHL <=> 2 beta-D-Glucose

Class: Carbohydrates

MetaCyc pathways covered: trehalose degradation II (cytosolic); trehalose biosynthesis I